(S)-allantoin degradation in Paraburkholderia fynbosensis

Class: Nitrogen metabolism. Proteins placed by automatic annotation (unreviewed entries).

Sub-pathway: (S)-ureidoglycolate from allantoate (aminidohydrolase route)
Step 1 of 1: allantoicase (EC 3.5.3.4). Genes: alc_1 (LMG27177_00697, A0A6J5FFN1), alc_2 (LMG27177_05365, A0A6J5GP12), alc_3 (LMG27177_06552, A0A6J5H043)
  allantoate + H2O = (S)-ureidoglycolate + urea [RHEA:11016]

Not placed at a step:
Member: ureidoglycolate lyase (EC 4.3.2.3). Genes: allA_1 (LMG27177_00698, A0A6J5FIU5), allA_2 (LMG27177_06551, A0A6J5H031)
  (S)-ureidoglycolate = urea + glyoxylate [RHEA:11304]
